Glycine and Serine Metabolism in Leifsonia xyli 356 LXYL
Subsystem of EMBL GEMs Leifsonia xyli 356 LXYL, a genome-scale metabolic model of Leifsonia xyli 356 LXYL. It holds 9 reactions and 11 genes.
The model file names no subsystems; reactions are grouped by the subsystem or pathway that their identifiers have in BiGG, VMH, KEGG or MetaCyc, so a group may be only a fragment of its pathway.

1. D-serine dehydrogenase
   NADP+ + D-Serine <-> 2-Aminomalonate semialdehyde + H+ + NADPH  (cytosol)
   Genes: WP_048680774.1

2. L-serine dehydrogenase, EC 1.1.1.276
   NADP+ + L-Serine <-> 2-Aminomalonate semialdehyde + H+ + NADPH  (cytosol)
   Genes: WP_048678178.1 or WP_048680774.1

3. Phosphoglycerate dehydrogenase, EC 1.1.1.95
   3-Phospho-D-glycerate + NAD+ -> 3-Phosphohydroxypyruvate + H+ + NADH  (cytosol)
   Genes: WP_048678053.1

4. Phosphoserine transaminase, EC 2.6.1.52
   3-Phosphohydroxypyruvate + L-Glutamate -> 2-Oxoglutarate + O-Phospho-L-serine  (cytosol)
   Genes: WP_048679694.1

5. Phosphoserine phosphatase (L-serine), EC 3.1.3.3
   H2O + O-Phospho-L-serine -> Phosphate + L-Serine  (cytosol)
   Genes: WP_048681269.1 or WP_082156604.1

6. Glycine hydroxymethyltransferase, reversible, EC 2.1.2.1
   L-Serine + 5,6,7,8-Tetrahydrofolate <-> Glycine + H2O + 5,10-Methylenetetrahydrofolate  (cytosol)
   Genes: WP_048679639.1

7. L-serine deaminase, EC 4.3.1.19
   L-Serine -> Ammonium + Pyruvate  (cytosol)
   Genes: WP_048679580.1 or WP_048682955.1

8. D-serine deaminase, EC 4.3.1.18
   D-Serine -> Ammonium + Pyruvate  (cytosol)
   Genes: WP_048682955.1

9. L-threonine dehydrogenase, EC 1.1.1.103
   NAD+ + L-Threonine -> L-2-Amino-3-oxobutanoate + H+ + NADH  (cytosol)
   Genes: WP_048683843.1 or WP_082156704.1